A KEGG organism pathway
Organism: Mycolicibacterium vaccae (Prokaryotes > Bacteria > Actinomycetota > Mycolicibacterium)
Genes are placed on KEGG's reference pathway by orthology. The organism may not use every step.

[Reaction sequence 1]
Step 1: Acetyl-[acyl-carrier protein] + Malonyl-[acyl-carrier protein] => Acetoacetyl-[acp]. Acetyl-[acyl-carrier protein] + Malonyl-[acyl-carrier protein] <=> Acetoacetyl-[acp] + CO2 + Acyl-carrier protein (R04355, EC 2.3.1.179, 2.3.1.-). Catalysed by 3-oxoacyl-[acyl-carrier-protein] synthase II: MYVA_0927; fatty acid synthase, bacteria type: MYVA_3919.
Step 2: Acetoacetyl-[acp] <=> (3R)-3-Hydroxybutanoyl-[acyl-carrier protein]. (3R)-3-Hydroxybutanoyl-[acyl-carrier protein] + NADP+ <=> Acetoacetyl-[acp] + NADPH + H+ (R04533, EC 1.1.1.100, 2.3.1.-). Catalysed by 3-oxoacyl-[acyl-carrier protein] reductase: fabG1 (MYVA_0264), MYVA_0223, fabG3 (MYVA_1874), fabG2 (MYVA_0926), MYVA_4011, MYVA_4999, MYVA_5194, fabG5 (MYVA_4901), MYVA_5851, MYVA_5491, MYVA_5792, MYVA_5796, MYVA_4471, MYVA_1375, MYVA_2005, MYVA_1890, MYVA_3204, MYVA_4031; fatty acid synthase, bacteria type: MYVA_3919.
Step 3: (3R)-3-Hydroxybutanoyl-[acyl-carrier protein] <=> But-2-enoyl-[acyl-carrier protein]. (3R)-3-Hydroxybutanoyl-[acyl-carrier protein] <=> But-2-enoyl-[acyl-carrier protein] + H2O (R04428, EC 2.3.1.-). Catalysed by fatty acid synthase, bacteria type: MYVA_3919.
Step 4: But-2-enoyl-[acyl-carrier protein] <=> Butyryl-[acp]. Butyryl-[acp] + NAD+ <=> But-2-enoyl-[acyl-carrier protein] + NADH + H+ (R04429, EC 1.3.1.9, 2.3.1.-). Catalysed by enoyl-[acyl-carrier protein] reductase II: MYVA_5504; fatty acid synthase, bacteria type: MYVA_3919.
Step 5: Butyryl-[acp] + Malonyl-[acyl-carrier protein] => 3-Oxohexanoyl-[acp]. Butyryl-[acp] + Malonyl-[acyl-carrier protein] <=> 3-Oxohexanoyl-[acp] + CO2 + Acyl-carrier protein (R04952, EC 2.3.1.179, 2.3.1.-). Catalysed by 3-oxoacyl-[acyl-carrier-protein] synthase II: MYVA_0927; fatty acid synthase, bacteria type: MYVA_3919.
Step 6: 3-Oxohexanoyl-[acp] <=> (3R)-3-Hydroxyhexanoyl-[acyl-carrier protein]. (3R)-3-Hydroxyhexanoyl-[acyl-carrier protein] + NADP+ <=> 3-Oxohexanoyl-[acp] + NADPH + H+ (R04953, EC 1.1.1.100, 2.3.1.-). Catalysed by 3-oxoacyl-[acyl-carrier protein] reductase: fabG1, MYVA_0223, fabG3, fabG2, MYVA_4011, MYVA_4999, MYVA_5194, fabG5, MYVA_5851, MYVA_5491, MYVA_5792, MYVA_5796, MYVA_4471, MYVA_1375, MYVA_2005, MYVA_1890, MYVA_3204, MYVA_4031; fatty acid synthase, bacteria type: MYVA_3919.
Step 7: (3R)-3-Hydroxyhexanoyl-[acyl-carrier protein] <=> trans-Hex-2-enoyl-[acp]. (3R)-3-Hydroxyhexanoyl-[acyl-carrier protein] <=> trans-Hex-2-enoyl-[acp] + H2O (R04954, EC 2.3.1.-). Catalysed by fatty acid synthase, bacteria type: MYVA_3919.
Step 8: trans-Hex-2-enoyl-[acp] <=> Hexanoyl-[acp]. Hexanoyl-[acp] + NAD+ <=> trans-Hex-2-enoyl-[acp] + NADH + H+ (R04955, EC 1.3.1.9, 2.3.1.-). Catalysed by enoyl-[acyl-carrier protein] reductase II: MYVA_5504; fatty acid synthase, bacteria type: MYVA_3919.
Step 9: Hexanoyl-[acp] + Malonyl-[acyl-carrier protein] => 3-Oxooctanoyl-[acp]. Hexanoyl-[acp] + Malonyl-[acyl-carrier protein] <=> 3-Oxooctanoyl-[acp] + CO2 + Acyl-carrier protein (R04957, EC 2.3.1.179, 2.3.1.-). Catalysed by 3-oxoacyl-[acyl-carrier-protein] synthase II: MYVA_0927; fatty acid synthase, bacteria type: MYVA_3919.
Step 10: 3-Oxooctanoyl-[acp] <=> (3R)-3-Hydroxyoctanoyl-[acyl-carrier protein]. (3R)-3-Hydroxyoctanoyl-[acyl-carrier protein] + NADP+ <=> 3-Oxooctanoyl-[acp] + NADPH + H+ (R04536, EC 1.1.1.100, 2.3.1.-). Catalysed by 3-oxoacyl-[acyl-carrier protein] reductase: fabG1, MYVA_0223, fabG3, fabG2, MYVA_4011, MYVA_4999, MYVA_5194, fabG5, MYVA_5851, MYVA_5491, MYVA_5792, MYVA_5796, MYVA_4471, MYVA_1375, MYVA_2005, MYVA_1890, MYVA_3204, MYVA_4031; fatty acid synthase, bacteria type: MYVA_3919.
Step 11: (3R)-3-Hydroxyoctanoyl-[acyl-carrier protein] <=> trans-Oct-2-enoyl-[acp]. (3R)-3-Hydroxyoctanoyl-[acyl-carrier protein] <=> trans-Oct-2-enoyl-[acp] + H2O (R04537, EC 2.3.1.-). Catalysed by fatty acid synthase, bacteria type: MYVA_3919.
Step 12: trans-Oct-2-enoyl-[acp] <=> Octanoyl-[acp]. Octanoyl-[acp] + NAD+ <=> trans-Oct-2-enoyl-[acp] + NADH + H+ (R04958, EC 1.3.1.9, 2.3.1.-). Catalysed by enoyl-[acyl-carrier protein] reductase II: MYVA_5504; fatty acid synthase, bacteria type: MYVA_3919.
Step 13: Octanoyl-[acp] + Malonyl-[acyl-carrier protein] => 3-Oxodecanoyl-[acp]. Octanoyl-[acp] + Malonyl-[acyl-carrier protein] <=> 3-Oxodecanoyl-[acp] + CO2 + Acyl-carrier protein (R04960, EC 2.3.1.179, 2.3.1.-). Catalysed by 3-oxoacyl-[acyl-carrier-protein] synthase II: MYVA_0927; fatty acid synthase, bacteria type: MYVA_3919.
Step 14: 3-Oxodecanoyl-[acp] <=> (3R)-3-Hydroxydecanoyl-[acyl-carrier protein]. (3R)-3-Hydroxydecanoyl-[acyl-carrier protein] + NADP+ <=> 3-Oxodecanoyl-[acp] + NADPH (R04534, EC 1.1.1.100, 2.3.1.-). Catalysed by 3-oxoacyl-[acyl-carrier protein] reductase: fabG1, MYVA_0223, fabG3, fabG2, MYVA_4011, MYVA_4999, MYVA_5194, fabG5, MYVA_5851, MYVA_5491, MYVA_5792, MYVA_5796, MYVA_4471, MYVA_1375, MYVA_2005, MYVA_1890, MYVA_3204, MYVA_4031; fatty acid synthase, bacteria type: MYVA_3919.
Step 15: (3R)-3-Hydroxydecanoyl-[acyl-carrier protein] <=> trans-Dec-2-enoyl-[acp]. (3R)-3-Hydroxydecanoyl-[acyl-carrier protein] <=> trans-Dec-2-enoyl-[acp] + H2O (R04535, EC 2.3.1.-). Catalysed by fatty acid synthase, bacteria type: MYVA_3919.
Step 16: trans-Dec-2-enoyl-[acp] <=> Decanoyl-[acp]. Decanoyl-[acp] + NAD+ <=> trans-Dec-2-enoyl-[acp] + NADH + H+ (R04961, EC 1.3.1.9, 2.3.1.-). Catalysed by enoyl-[acyl-carrier protein] reductase II: MYVA_5504; fatty acid synthase, bacteria type: MYVA_3919.
Step 17: Decanoyl-[acp] + Malonyl-[acyl-carrier protein] => 3-Oxododecanoyl-[acp]. Decanoyl-[acp] + Malonyl-[acyl-carrier protein] <=> 3-Oxododecanoyl-[acp] + CO2 + Acyl-carrier protein (R04963, EC 2.3.1.179, 2.3.1.-). Catalysed by 3-oxoacyl-[acyl-carrier-protein] synthase II: MYVA_0927; fatty acid synthase, bacteria type: MYVA_3919.
Step 18: 3-Oxododecanoyl-[acp] <=> (3R)-3-Hydroxydodecanoyl-[acyl-carrier protein]. (3R)-3-Hydroxydodecanoyl-[acyl-carrier protein] + NADP+ <=> 3-Oxododecanoyl-[acp] + NADPH + H+ (R04964, EC 1.1.1.100, 2.3.1.-). Catalysed by 3-oxoacyl-[acyl-carrier protein] reductase: fabG1, MYVA_0223, fabG3, fabG2, MYVA_4011, MYVA_4999, MYVA_5194, fabG5, MYVA_5851, MYVA_5491, MYVA_5792, MYVA_5796, MYVA_4471, MYVA_1375, MYVA_2005, MYVA_1890, MYVA_3204, MYVA_4031; fatty acid synthase, bacteria type: MYVA_3919.
Step 19: (3R)-3-Hydroxydodecanoyl-[acyl-carrier protein] <=> trans-Dodec-2-enoyl-[acp]. (3R)-3-Hydroxydodecanoyl-[acyl-carrier protein] <=> trans-Dodec-2-enoyl-[acp] + H2O (R04965, EC 2.3.1.-). Catalysed by fatty acid synthase, bacteria type: MYVA_3919.
Step 20: trans-Dodec-2-enoyl-[acp] <=> Dodecanoyl-[acyl-carrier protein]. Dodecanoyl-[acyl-carrier protein] + NAD+ <=> trans-Dodec-2-enoyl-[acp] + NADH + H+ (R04724, EC 1.3.1.9, 2.3.1.-). Catalysed by enoyl-[acyl-carrier protein] reductase II: MYVA_5504; fatty acid synthase, bacteria type: MYVA_3919.
Step 21: Dodecanoyl-[acyl-carrier protein] + Malonyl-[acyl-carrier protein] => 3-Oxotetradecanoyl-[acp]. Dodecanoyl-[acyl-carrier protein] + Malonyl-[acyl-carrier protein] <=> 3-Oxotetradecanoyl-[acp] + CO2 + Acyl-carrier protein (R04726, EC 2.3.1.179, 2.3.1.-). Catalysed by 3-oxoacyl-[acyl-carrier-protein] synthase II: MYVA_0927; fatty acid synthase, bacteria type: MYVA_3919.
Step 22: 3-Oxotetradecanoyl-[acp] <=> (3R)-3-Hydroxytetradecanoyl-[acyl-carrier protein]. (3R)-3-Hydroxytetradecanoyl-[acyl-carrier protein] + NADP+ <=> 3-Oxotetradecanoyl-[acp] + NADPH + H+ (R04566, EC 1.1.1.100, 2.3.1.-). Catalysed by 3-oxoacyl-[acyl-carrier protein] reductase: fabG1, MYVA_0223, fabG3, fabG2, MYVA_4011, MYVA_4999, MYVA_5194, fabG5, MYVA_5851, MYVA_5491, MYVA_5792, MYVA_5796, MYVA_4471, MYVA_1375, MYVA_2005, MYVA_1890, MYVA_3204, MYVA_4031; fatty acid synthase, bacteria type: MYVA_3919.
Step 23: (3R)-3-Hydroxytetradecanoyl-[acyl-carrier protein] <=> trans-Tetradec-2-enoyl-[acp]. (3R)-3-Hydroxytetradecanoyl-[acyl-carrier protein] <=> trans-Tetradec-2-enoyl-[acp] + H2O (R04568, EC 2.3.1.-). Catalysed by fatty acid synthase, bacteria type: MYVA_3919.
Step 24: trans-Tetradec-2-enoyl-[acp] <=> Tetradecanoyl-[acp]. Tetradecanoyl-[acp] + NAD+ <=> trans-Tetradec-2-enoyl-[acp] + NADH + H+ (R04966, EC 1.3.1.9, 2.3.1.-). Catalysed by enoyl-[acyl-carrier protein] reductase II: MYVA_5504; fatty acid synthase, bacteria type: MYVA_3919.
Step 25: Tetradecanoyl-[acp] + Malonyl-[acyl-carrier protein] => 3-Oxohexadecanoyl-[acp]. Tetradecanoyl-[acp] + Malonyl-[acyl-carrier protein] <=> 3-Oxohexadecanoyl-[acp] + CO2 + Acyl-carrier protein (R04968, EC 2.3.1.179, 2.3.1.-). Catalysed by 3-oxoacyl-[acyl-carrier-protein] synthase II: MYVA_0927; fatty acid synthase, bacteria type: MYVA_3919.
Step 26: 3-Oxohexadecanoyl-[acp] <=> (3R)-3-Hydroxypalmitoyl-[acyl-carrier protein]. (3R)-3-Hydroxypalmitoyl-[acyl-carrier protein] + NADP+ <=> 3-Oxohexadecanoyl-[acp] + NADPH + H+ (R04543, EC 1.1.1.100, 2.3.1.-). Catalysed by 3-oxoacyl-[acyl-carrier protein] reductase: fabG1, MYVA_0223, fabG3, fabG2, MYVA_4011, MYVA_4999, MYVA_5194, fabG5, MYVA_5851, MYVA_5491, MYVA_5792, MYVA_5796, MYVA_4471, MYVA_1375, MYVA_2005, MYVA_1890, MYVA_3204, MYVA_4031; fatty acid synthase, bacteria type: MYVA_3919.
Step 27: (3R)-3-Hydroxypalmitoyl-[acyl-carrier protein] <=> trans-Hexadec-2-enoyl-[acp]. (3R)-3-Hydroxypalmitoyl-[acyl-carrier protein] <=> trans-Hexadec-2-enoyl-[acp] + H2O (R04544, EC 2.3.1.-). Catalysed by fatty acid synthase, bacteria type: MYVA_3919.
Step 28: trans-Hexadec-2-enoyl-[acp] <=> Hexadecanoyl-[acp]. Hexadecanoyl-[acp] + NAD+ <=> trans-Hexadec-2-enoyl-[acp] + NADH + H+ (R04969, EC 1.3.1.9, 2.3.1.-). Catalysed by enoyl-[acyl-carrier protein] reductase II: MYVA_5504; fatty acid synthase, bacteria type: MYVA_3919.

[Reaction sequence 2]
Step 1: Acetyl-CoA <=> Malonyl-CoA. ATP + Acetyl-CoA + HCO3- <=> ADP + Orthophosphate + Malonyl-CoA (R00742, EC 6.4.1.2). Catalysed by acetyl-CoA carboxylase biotin carboxyl carrier protein: MYVA_1522; acetyl-CoA/propionyl-CoA/long-chain acyl-CoA carboxylase, biotin carboxylase, biotin carboxyl carrier protein: MYVA_1421; acetyl-CoA/propionyl-CoA carboxylase carboxyl transferase subunit: MYVA_3580.
Step 2: Malonyl-CoA => Malonyl-[acyl-carrier protein]. Malonyl-CoA + Acyl-carrier protein <=> CoA + Malonyl-[acyl-carrier protein] (R01626, EC 2.3.1.39, 2.3.1.-). Catalysed by [acyl-carrier-protein] S-malonyltransferase: fabD2 (MYVA_1062), MYVA_3576; fatty acid synthase, bacteria type: MYVA_3919.
Step 3: From the substrate of step 1: Acetyl-CoA => Acetyl-[acyl-carrier protein]. Acetyl-CoA + Acyl-carrier protein <=> CoA + Acetyl-[acyl-carrier protein] (R01624, EC 2.3.1.-). Catalysed by fatty acid synthase, bacteria type: MYVA_3919.
Step 4: Acetyl-[acyl-carrier protein] + Malonyl-[acyl-carrier protein] => Acetoacetyl-[acp]. Reaction R04355 (MYVA_0927, MYVA_3919), as in step 1 of reaction sequence 1.

[Further reactions]
* Hexadecanoic acid => Palmitoyl-CoA. ATP + Hexadecanoic acid + CoA <=> AMP + Palmitoyl-CoA + Diphosphate (R01280, EC 6.2.1.3). Catalysed by long-chain-fatty-acid---CoA ligase: fadD4_1 (MYVA_1800), MYVA_3496, MYVA_4824, MYVA_4996, MYVA_4891, fadD4_2 (MYVA_1814), MYVA_4058.
* Acyl-[acyl-carrier protein] + Malonyl-[acyl-carrier protein] => 3-Oxoacyl-[acyl-carrier protein]. Acyl-[acyl-carrier protein] + Malonyl-[acyl-carrier protein] <=> 3-Oxoacyl-[acyl-carrier protein] + CO2 + Acyl-carrier protein (R02768, EC 2.3.1.179). Catalysed by 3-oxoacyl-[acyl-carrier-protein] synthase II: MYVA_0927.
* 3-Oxoacyl-[acyl-carrier protein] <=> (3R)-3-Hydroxyacyl-[acyl-carrier protein]. (3R)-3-Hydroxyacyl-[acyl-carrier protein] + NADP+ <=> 3-Oxoacyl-[acyl-carrier protein] + NADPH + H+ (R02767, EC 1.1.1.100). Catalysed by 3-oxoacyl-[acyl-carrier protein] reductase: fabG1, MYVA_0223, fabG3, fabG2, MYVA_4011, MYVA_4999, MYVA_5194, fabG5, MYVA_5851, MYVA_5491, MYVA_5792, MYVA_5796, MYVA_4471, MYVA_1375, MYVA_2005, MYVA_1890, MYVA_3204, MYVA_4031.
* trans-2,3-Dehydroacyl-[acyl-carrier protein] <=> Acyl-[acyl-carrier protein]. Acyl-[acyl-carrier protein] + NAD+ <=> trans-2,3-Dehydroacyl-[acyl-carrier protein] + NADH + H+ (R01403, EC 1.3.1.9). Catalysed by enoyl-[acyl-carrier protein] reductase II: MYVA_5504.
* Hexadecanoyl-[acp] + Malonyl-[acyl-carrier protein] => 3-Oxostearoyl-[acp]. Hexadecanoyl-[acp] + Malonyl-[acyl-carrier protein] <=> 3-Oxostearoyl-[acp] + Acyl-carrier protein + CO2 (R07762, EC 2.3.1.179, 2.3.1.-). Catalysed by 3-oxoacyl-[acyl-carrier-protein] synthase II: MYVA_0927; fatty acid synthase, bacteria type: MYVA_3919.
* 3-Oxostearoyl-[acp] <=> (3R)-3-Hydroxyoctadecanoyl-[acyl-carrier protein]. 3-Oxostearoyl-[acp] + NADPH + H+ <=> (3R)-3-Hydroxyoctadecanoyl-[acyl-carrier protein] + NADP+ (R07763, EC 1.1.1.100, 2.3.1.-). Catalysed by 3-oxoacyl-[acyl-carrier protein] reductase: fabG1, MYVA_0223, fabG3, fabG2, MYVA_4011, MYVA_4999, MYVA_5194, fabG5, MYVA_5851, MYVA_5491, MYVA_5792, MYVA_5796, MYVA_4471, MYVA_1375, MYVA_2005, MYVA_1890, MYVA_3204, MYVA_4031; fatty acid synthase, bacteria type: MYVA_3919.
* (3R)-3-Hydroxyoctadecanoyl-[acyl-carrier protein] <=> (2E)-Octadecenoyl-[acp]. (3R)-3-Hydroxyoctadecanoyl-[acyl-carrier protein] <=> (2E)-Octadecenoyl-[acp] + H2O (R07764, EC 2.3.1.-). Catalysed by fatty acid synthase, bacteria type: MYVA_3919.
* (2E)-Octadecenoyl-[acp] <=> Octadecanoyl-[acyl-carrier protein]. (2E)-Octadecenoyl-[acp] + NADH + H+ <=> Octadecanoyl-[acyl-carrier protein] + NAD+ (R07765, EC 1.3.1.9, 2.3.1.-). Catalysed by enoyl-[acyl-carrier protein] reductase II: MYVA_5504; fatty acid synthase, bacteria type: MYVA_3919.
* Octadecanoyl-[acyl-carrier protein] => Oleoyl-[acyl-carrier protein]. Octadecanoyl-[acyl-carrier protein] + 2 Reduced ferredoxin + Oxygen + 2 H+ <=> Oleoyl-[acyl-carrier protein] + 2 Oxidized ferredoxin + 2 H2O (R03370, EC 1.14.19.2). Catalysed by acyl-[acyl-carrier protein] desaturase: MYVA_4940; acyl-[acyl-carrier protein] desaturase: MYVA_4481.
* Hexadecanoyl-[acp] => Hexadecenoyl-[acyl-carrier protein]. Hexadecanoyl-[acp] + 2 Reduced ferredoxin + Oxygen + 2 H+ <=> Hexadecenoyl-[acyl-carrier protein] + 2 Oxidized ferredoxin + 2 H2O (R08161, EC 1.14.19.2). Catalysed by acyl-[acyl-carrier protein] desaturase: MYVA_4940; acyl-[acyl-carrier protein] desaturase: MYVA_4481.
* Hexadecanoyl-[acp] => Palmitoyl-CoA. Hexadecanoyl-[acp] + CoA <=> Palmitoyl-CoA + Acyl-carrier protein (R10700, EC 2.3.1.-). Catalysed by fatty acid synthase, bacteria type: MYVA_3919.
* Long-chain fatty acid => Long-chain acyl-CoA. ATP + Long-chain fatty acid + CoA <=> AMP + Diphosphate + Long-chain acyl-CoA (R00390, EC 6.2.1.3). Catalysed by long-chain-fatty-acid---CoA ligase: fadD4_1, MYVA_3496, MYVA_4824, MYVA_4996, MYVA_4891, fadD4_2, MYVA_4058.
* Malonyl-CoA + Acetyl-CoA => Long-chain acyl-CoA. Acetyl-CoA + n Malonyl-CoA + n NADPH + n NADH + 2n H+ <=> Long-chain acyl-CoA + n CoA + n CO2 + n NADP+ + n NAD+ + n H2O (R12328, EC 2.3.1.-). Catalysed by fatty acid synthase, bacteria type: MYVA_3919.

[Other genes on the map]
* MYVA_1826: acyl carrier protein [K02078]
* acpP (MYVA_3577): acyl carrier protein [K02078]
* MYVA_4869: acyl carrier protein [K02078]

The pathway described above: Fatty acid biosynthesis - Mycolicibacterium vaccae
KEGG pathway mvq00061
Class: Metabolism > Lipid metabolism

[Modules complete in this genome]
* beta-Oxidation, acyl-CoA synthesis (M00086)
* Fatty acid biosynthesis, initiation (M00082)
* Fatty acid biosynthesis, elongation (M00083)
